EMBL GEMs Caballeronia concitans: Purine and Pyrimidine Biosynthesis
Organism: Caballeronia concitans
23 reactions and 24 genes.
The model file names no subsystems; reactions are grouped by the subsystem or pathway that their identifiers have in BiGG, VMH, KEGG or MetaCyc, so a group may be only a fragment of its pathway.

1. Adenylosuccinate synthase, EC 6.3.4.4
   L-Aspartate + GTP + IMP → N6-(1,2-Dicarboxyethyl)-AMP + GDP + 2 H+ + Phosphate  (cytosol)
   Genes: WP_040050126.1

2. Adenylsuccinate lyase, EC 4.3.2.2
   N6-(1,2-Dicarboxyethyl)-AMP ⇌ AMP + Fumarate  (cytosol)
   Genes: WP_087128580.1

3. Adenylosuccinate lyase, EC 4.3.2.2
   (S)-2-[5-Amino-1-(5-phospho-D-ribosyl)imidazole-4-carboxamido]succinate ⇌ 5-Amino-1-(5-Phospho-D-ribosyl)imidazole-4-carboxamide + Fumarate  (cytosol)
   Genes: WP_087128580.1

4. Phosphoribosylaminoimidazolecarboxamide formyltransferase, EC 2.1.2.3
   10-Formyltetrahydrofolate + 5-Amino-1-(5-Phospho-D-ribosyl)imidazole-4-carboxamide ⇌ 5-Formamido-1-(5-phospho-D-ribosyl)imidazole-4-carboxamide + 5,6,7,8-Tetrahydrofolate  (cytosol)
   Genes: WP_040052967.1

5. IMP cyclohydrolase, EC 3.5.4.10
   H2O + IMP ⇌ 5-Formamido-1-(5-phospho-D-ribosyl)imidazole-4-carboxamide  (cytosol)
   Genes: WP_040052967.1

6. Phosphoribosylglycinamide formyltransferase, EC 2.1.2.2
   10-Formyltetrahydrofolate + N1-(5-Phospho-D-ribosyl)glycinamide ⇌ N2-Formyl-N1-(5-phospho-D-ribosyl)glycinamide + H+ + 5,6,7,8-Tetrahydrofolate  (cytosol)
   Genes: WP_040051729.1

7. Phosphoribosylformylglycinamidine synthase, EC 6.3.5.3
   ATP + N2-Formyl-N1-(5-phospho-D-ribosyl)glycinamide + L-Glutamine + H2O → ADP + 2-(Formamido)-N1-(5-phospho-D-ribosyl)acetamidine + L-Glutamate + H+ + Phosphate  (cytosol)
   Genes: WP_040048511.1

8. Phosphoribosylaminoimidazole synthase, EC 6.3.3.1
   ATP + 2-(Formamido)-N1-(5-phospho-D-ribosyl)acetamidine → ADP + 5-amino-1-(5-phospho-D-ribosyl)imidazole + 2 H+ + Phosphate  (cytosol)
   Genes: WP_087127864.1

9. Aspartate carbamoyltransferase, EC 2.1.3.2
   L-Aspartate + Carbamoyl phosphate → N-Carbamoyl-L-aspartate + H+ + Phosphate  (cytosol)
   Genes: WP_052450027.1 or WP_087128357.1

10. Dihydroorotase, EC 3.5.2.3
   (S)-Dihydroorotate + H2O ⇌ N-Carbamoyl-L-aspartate + H+  (cytosol)
   Genes: WP_040052977.1 or WP_040053013.1 or WP_052450027.1 or WP_087128355.1

11. CTP synthase (glutamine), EC 6.3.4.2
   ATP + L-Glutamine + H2O + UTP → ADP + CTP + L-Glutamate + 2 H+ + Phosphate  (cytosol)
   Genes: WP_040051519.1

12. Dihydoorotic acid dehydrogenase (quinone8)
   (S)-Dihydroorotate + Ubiquinone-8 → Orotate + Ubiquinol-8  (cytosol)
   Genes: WP_040050211.1

13. Orotate phosphoribosyltransferase, EC 2.4.2.10
   Orotidine 5'-phosphate + Diphosphate ⇌ Orotate + 5-Phospho-alpha-D-ribose 1-diphosphate  (cytosol)
   Genes: WP_040051287.1

14. Glutamine phosphoribosyldiphosphate amidotransferase, EC 2.4.2.14
   L-Glutamine + H2O + 5-Phospho-alpha-D-ribose 1-diphosphate → L-Glutamate + Diphosphate + 5-Phospho-beta-D-ribosylamine  (cytosol)
   Genes: WP_040049971.1

15. Phosphoribosylglycinamide synthase, EC 6.3.4.13
   ATP + Glycine + 5-Phospho-beta-D-ribosylamine ⇌ ADP + N1-(5-Phospho-D-ribosyl)glycinamide + H+ + Phosphate  (cytosol)
   Genes: WP_040048836.1

16. GAR transformylase-T, EC 2.1.2.-
   ATP + Formate + N1-(5-Phospho-D-ribosyl)glycinamide → ADP + N2-Formyl-N1-(5-phospho-D-ribosyl)glycinamide + H+ + Phosphate  (cytosol)
   Genes: WP_052449701.1

17. Dihydroorotic acid (menaquinone-8)
   (S)-Dihydroorotate + Menaquinone 8 → Menaquinol 8 + Orotate  (cytosol)
   Genes: WP_040050211.1

18. Dihydoorotic acid dehydrogenase  irreversible, EC 1.3.99.11
   (S)-Dihydroorotate + O2 → Hydrogen peroxide + Orotate  (cytosol)
   Genes: WP_040050211.1

19. IMP dehydrogenase, EC 1.1.1.205
   H2O + IMP + Nicotinamide adenine dinucleotide → H+ + Nicotinamide adenine dinucleotide - reduced + Xanthosine 5'-phosphate  (cytosol)
   Genes: WP_040048588.1 or WP_040049411.1 or WP_040053620.1

20. GMP synthase, EC 6.3.5.2
   ATP + Ammonium + Xanthosine 5'-phosphate → AMP + GMP + 2 H+ + Diphosphate  (cytosol)
   Genes: WP_040052811.1

21. GMP synthase, EC 6.3.5.2
   ATP + L-Glutamine + H2O + Xanthosine 5'-phosphate → AMP + L-Glutamate + GMP + 2 H+ + Diphosphate  (cytosol)
   Genes: WP_040049413.1 or WP_040052811.1

22. Orotidine-5'-phosphate decarboxylase, EC 4.1.1.23
   H+ + Orotidine 5'-phosphate → CO2 + UMP  (cytosol)
   Genes: WP_087128607.1

23. Phosphoribosylaminoimidazolesuccinocarboxamide synthase, EC 6.3.2.6
   5-amino-1-(5-phospho-D-ribosyl)imidazole-4-carboxylate + L-Aspartate + ATP → (S)-2-[5-Amino-1-(5-phospho-D-ribosyl)imidazole-4-carboxamido]succinate + ADP + H+ + Phosphate  (cytosol)
   Genes: WP_040051936.1